Pathway: Folate biosynthesis - Burkholderia plantarii ATCC 43733
KEGG pathway bpla00790
Organism: Burkholderia plantarii ATCC 43733 (Prokaryotes > Bacteria > Betaproteobacteria > Burkholderia)
Derived from the reference map by orthology, which does not show that the pathway is active here.
Class: Metabolism > Metabolism of cofactors and vitamins

Tetrahydrofolate biosynthesis, GTP => THF (module M00126, complete in this genome)
Step 1: GTP => Formamidopyrimidine nucleoside triphosphate. GTP + H2O <=> Formamidopyrimidine nucleoside triphosphate (R00428, EC 3.5.4.16). Catalysed by GTP cyclohydrolase IA: bpln_2g00770, bpln_2g17960; GTP cyclohydrolase IB: bpln_2g21640.
Step 2: Formamidopyrimidine nucleoside triphosphate => 2,5-Diaminopyrimidine nucleoside triphosphate. Formamidopyrimidine nucleoside triphosphate + H2O <=> 2,5-Diaminopyrimidine nucleoside triphosphate + Formate (R05046, EC 3.5.4.16). Catalysed by GTP cyclohydrolase IA: bpln_2g00770, bpln_2g17960; GTP cyclohydrolase IB: bpln_2g21640.
Step 3: 2,5-Diaminopyrimidine nucleoside triphosphate <=> 2,5-Diamino-6-(5'-triphosphoryl-3',4'-trihydroxy-2'-oxopentyl)-amino-4-oxopyrimidine (R05048, EC 3.5.4.16). Catalysed by GTP cyclohydrolase IA: bpln_2g00770, bpln_2g17960; GTP cyclohydrolase IB: bpln_2g21640.
Step 4: 2,5-Diamino-6-(5'-triphosphoryl-3',4'-trihydroxy-2'-oxopentyl)-amino-4-oxopyrimidine => 7,8-Dihydroneopterin 3'-triphosphate. 7,8-Dihydroneopterin 3'-triphosphate + H2O <=> 2,5-Diamino-6-(5'-triphosphoryl-3',4'-trihydroxy-2'-oxopentyl)-amino-4-oxopyrimidine (R04639, EC 3.5.4.16). Catalysed by GTP cyclohydrolase IA: bpln_2g00770, bpln_2g17960; GTP cyclohydrolase IB: bpln_2g21640.
Step 5: 7,8-Dihydroneopterin 3'-triphosphate => Dihydroneopterin phosphate. 7,8-Dihydroneopterin 3'-triphosphate + H2O <=> Dihydroneopterin phosphate + Diphosphate (R04638, EC 3.6.1.67). Catalysed by dihydroneopterin triphosphate diphosphatase: bpln_1g31390, bpln_2g14510.
Step 6: Dihydroneopterin phosphate => 7,8-Dihydroneopterin. Reaction R04621. No gene is listed for this step.
* Alternative to steps 5-6: 7,8-Dihydroneopterin 3'-triphosphate => 7,8-Dihydroneopterin. 7,8-Dihydroneopterin 3'-triphosphate + 3 H2O <=> 7,8-Dihydroneopterin + 3 Orthophosphate (R04620, EC 3.1.3.1). Catalysed by alkaline phosphatase D: bpln_2g17860.
Step 7: 7,8-Dihydroneopterin => 6-(Hydroxymethyl)-7,8-dihydropterin. 7,8-Dihydroneopterin <=> Glycolaldehyde + 6-(Hydroxymethyl)-7,8-dihydropterin (R03504, EC 4.1.2.25). Catalysed by 7,8-dihydroneopterin aldolase/epimerase/oxygenase: bpln_1g33520, bpln_2g07120.
Step 8: 6-(Hydroxymethyl)-7,8-dihydropterin => 6-Hydroxymethyl-7,8-dihydropterin diphosphate. ATP + 6-(Hydroxymethyl)-7,8-dihydropterin <=> AMP + 6-Hydroxymethyl-7,8-dihydropterin diphosphate (R03503, EC 2.7.6.3). Catalysed by 2-amino-4-hydroxy-6-hydroxymethyldihydropteridine diphosphokinase: bpln_1g06160.
Step 9: From the product of step 7: 6-(Hydroxymethyl)-7,8-dihydropterin => Dihydropteroate. 6-(Hydroxymethyl)-7,8-dihydropterin + 4-Aminobenzoate <=> Dihydropteroate + H2O (R03066, EC 2.5.1.15). Catalysed by dihydropteroate synthase: bpln_1g11870.
Step 10: From the product of step 8: 6-Hydroxymethyl-7,8-dihydropterin diphosphate => Dihydropteroate. 6-Hydroxymethyl-7,8-dihydropterin diphosphate + 4-Aminobenzoate <=> Diphosphate + Dihydropteroate (R03067, EC 2.5.1.15). Catalysed by dihydropteroate synthase: bpln_1g11870.
Step 11: Dihydropteroate => Dihydrofolate. ATP + Dihydropteroate + L-Glutamate <=> ADP + Orthophosphate + Dihydrofolate (R02237, EC 6.3.2.12, 6.3.2.17). Catalysed by dihydrofolate synthase / folylpolyglutamate synthase: bpln_2g18750.
Step 12: Dihydrofolate <=> Tetrahydrofolate. Tetrahydrofolate + NAD+ <=> Dihydrofolate + NADH + H+ (R00936, EC 1.5.1.3). Catalysed by dihydrofolate reductase: bpln_1g09090. Alternatively: Tetrahydrofolate + NADP+ <=> Dihydrofolate + NADPH + H+ (R00939, EC 1.5.1.3). Catalysed by dihydrofolate reductase: bpln_1g09090.

PreQ1 biosynthesis, GTP => 7-Aminomethyl-7-deazaguanine (module M00988, complete in this genome)
Step 1: GTP => Formamidopyrimidine nucleoside triphosphate. Reaction R00428 (bpln_2g00770, bpln_2g17960, bpln_2g21640), as in step 1 of module M00126.
Step 2: Formamidopyrimidine nucleoside triphosphate => 2,5-Diaminopyrimidine nucleoside triphosphate. Reaction R05046 (bpln_2g00770, bpln_2g17960, bpln_2g21640), as in step 2 of module M00126.
Step 3: 2,5-Diaminopyrimidine nucleoside triphosphate => 2,5-Diamino-6-(5'-triphosphoryl-3',4'-trihydroxy-2'-oxopentyl)-amino-4-oxopyrimidine. Reaction R05048 (bpln_2g00770, bpln_2g17960, bpln_2g21640), as in step 3 of module M00126.
Step 4: 2,5-Diamino-6-(5'-triphosphoryl-3',4'-trihydroxy-2'-oxopentyl)-amino-4-oxopyrimidine => 7,8-Dihydroneopterin 3'-triphosphate. Reaction R04639 (bpln_2g00770, bpln_2g17960, bpln_2g21640), as in step 4 of module M00126.
Step 5: 7,8-Dihydroneopterin 3'-triphosphate => 6-Carboxy-5,6,7,8-tetrahydropterin. 7,8-Dihydroneopterin 3'-triphosphate + H2O <=> 6-Carboxy-5,6,7,8-tetrahydropterin + Acetaldehyde + Triphosphate (R09959, EC 4.1.2.50). Catalysed by 6-pyruvoyltetrahydropterin/6-carboxytetrahydropterin synthase: bpln_1g34830.
Step 6: 6-Carboxy-5,6,7,8-tetrahydropterin => 7-Carboxy-7-carbaguanine. 6-Carboxy-5,6,7,8-tetrahydropterin <=> 7-Carboxy-7-carbaguanine + Ammonia (R10002, EC 4.3.99.3). Catalysed by 7-carboxy-7-deazaguanine synthase: bpln_1g34840.
Step 7: 7-Carboxy-7-carbaguanine => 7-Cyano-7-carbaguanine. 2 ATP + Ammonia + 7-Carboxy-7-carbaguanine <=> 2 AMP + 2 Diphosphate + 7-Cyano-7-carbaguanine (R09978, EC 6.3.4.20). Catalysed by 7-cyano-7-deazaguanine synthase: bpln_1g34850.
Step 8: 7-Cyano-7-carbaguanine => 7-Aminomethyl-7-carbaguanine. 7-Aminomethyl-7-carbaguanine + 2 NADP+ <=> 7-Cyano-7-carbaguanine + 2 NADPH + 2 H+ (R07605, EC 1.7.1.13). Catalysed by 7-cyano-7-deazaguanine reductase: bpln_1g31540.

Molybdenum cofactor biosynthesis, GTP => molybdenum cofactor (module M00880, complete in this genome)
Step 1: GTP => (8S)-3',8-Cyclo-7,8-dihydroguanosine 5'-triphosphate. GTP + S-Adenosyl-L-methionine + Reduced acceptor <=> (8S)-3',8-Cyclo-7,8-dihydroguanosine 5'-triphosphate + 5'-Deoxyadenosine + L-Methionine + Acceptor (R09394, EC 4.1.99.22). Catalysed by GTP 3',8-cyclase: bpln_1g09340.
Step 2: (8S)-3',8-Cyclo-7,8-dihydroguanosine 5'-triphosphate => Precursor Z. (8S)-3',8-Cyclo-7,8-dihydroguanosine 5'-triphosphate + H2O <=> Precursor Z + Diphosphate (R11372, EC 4.6.1.17). Catalysed by cyclic pyranopterin monophosphate synthase: bpln_1g30330.
Step 3: Precursor Z => Molybdopterin. Precursor Z + 2 Thiocarboxy-[sulfur-carrier protein] <=> Molybdopterin + 2 Sulfur-carrier protein (R09395, EC 2.8.1.12). Catalysed by molybdopterin synthase catalytic subunit: bpln_1g21880.
Step 4: Molybdopterin => Adenylated molybdopterin. ATP + Molybdopterin <=> Diphosphate + Adenylated molybdopterin (R09726, EC 2.7.7.75). Catalysed by molybdopterin adenylyltransferase: bpln_1g09060.
Step 5: Adenylated molybdopterin => Molybdoenzyme molybdenum cofactor. Adenylated molybdopterin + Molybdate <=> Molybdoenzyme molybdenum cofactor + AMP + H2O (R09735, EC 2.10.1.1). Catalysed by molybdopterin molybdotransferase: bpln_1g09320, bpln_1g21900.

Further reactions
* GTP => 2,5-Diamino-6-(5-phospho-D-ribosylamino)pyrimidin-4(3H)-one. GTP + 4 H2O <=> Formate + 2,5-Diamino-6-(5-phospho-D-ribosylamino)pyrimidin-4(3H)-one + 2 Orthophosphate (R00425, EC 3.5.4.25). Catalysed by GTP cyclohydrolase II: bpln_2g10450; 3,4-dihydroxy 2-butanone 4-phosphate synthase / GTP cyclohydrolase II: bpln_1g07670.
* 7,8-Dihydroneopterin 3'-triphosphate => 6-Pyruvoyltetrahydropterin. 7,8-Dihydroneopterin 3'-triphosphate <=> 6-Pyruvoyltetrahydropterin + Triphosphate (R04286, EC 4.2.3.12). Catalysed by 6-pyruvoyltetrahydropterin/6-carboxytetrahydropterin synthase: bpln_1g34830.
* 7,8-Dihydroneopterin => 7,8-Dihydroxanthopterin. 7,8-Dihydroneopterin + Oxygen <=> 7,8-Dihydroxanthopterin + Formate + Glycolaldehyde (R11037, EC 1.13.11.81). Catalysed by 7,8-dihydroneopterin aldolase/epimerase/oxygenase: bpln_1g33520, bpln_2g07120.
* 7,8-Dihydroneopterin <=> 7,8-Dihydromonapterin (R11073, EC 5.1.99.8). Catalysed by 7,8-dihydroneopterin aldolase/epimerase/oxygenase: bpln_1g33520, bpln_2g07120.
* Dihydrofolate <=> Folate. Dihydrofolate + NAD+ <=> Folate + NADH + H+ (R02235, EC 1.5.1.3). Catalysed by dihydrofolate reductase: bpln_1g09090.
* Folate => Tetrahydrofolate. Tetrahydrofolate + 2 NAD+ <=> Folate + 2 NADH + 2 H+ (R00937, EC 1.5.1.3). Catalysed by dihydrofolate reductase: bpln_1g09090.
* Tetrahydrofolate <=> THF-L-glutamate. ATP + Tetrahydrofolate + L-Glutamate <=> ADP + Orthophosphate + THF-L-glutamate (R00942, EC 6.3.2.17). Catalysed by dihydrofolate synthase / folylpolyglutamate synthase: bpln_2g18750.
* Folate => Tetrahydrofolate. Tetrahydrofolate + 2 NADP+ <=> Folate + 2 NADPH + 2 H+ (R00940, EC 1.5.1.3). Catalysed by dihydrofolate reductase: bpln_1g09090.
* Dihydrofolate <=> Folate. Dihydrofolate + NADP+ <=> Folate + NADPH + H+ (R02236, EC 1.5.1.3). Catalysed by dihydrofolate reductase: bpln_1g09090.
* Tetrahydrobiopterin => 4a-Hydroxytetrahydrobiopterin. L-Phenylalanine + Tetrahydrobiopterin + Oxygen <=> L-Tyrosine + 4a-Hydroxytetrahydrobiopterin (R07211, EC 1.14.16.1). Catalysed by phenylalanine-4-hydroxylase: bpln_1g00490.
* 4a-Hydroxytetrahydrobiopterin => Dihydrobiopterin. 4a-Hydroxytetrahydrobiopterin <=> Dihydrobiopterin + H2O (R04734, EC 4.2.1.96). Catalysed by 4a-hydroxytetrahydrobiopterin dehydratase: bpln_1g00480.
* 7,8-Dihydrobiopterin => Tetrahydrobiopterin. Tetrahydrobiopterin + NADP+ <=> 7,8-Dihydrobiopterin + NADPH + H+ (R11765, EC 1.5.1.3). Catalysed by dihydrofolate reductase: bpln_1g09090.
* Molybdoenzyme molybdenum cofactor => Guanylyl molybdenum cofactor. Molybdoenzyme molybdenum cofactor + GTP <=> Guanylyl molybdenum cofactor + Diphosphate (R11581, EC 2.7.7.77). Catalysed by molybdenum cofactor guanylyltransferase: bpln_1g09330.
* Molybdoenzyme molybdenum cofactor => Cytidylyl molybdenum cofactor. Molybdoenzyme molybdenum cofactor + CTP <=> Cytidylyl molybdenum cofactor + Diphosphate (R11582, EC 2.7.7.76). Catalysed by molybdenum cofactor cytidylyltransferase: bpln_2g09600.
* Chorismate => 4-Amino-4-deoxychorismate. Chorismate + L-Glutamine <=> 4-Amino-4-deoxychorismate + L-Glutamate (R01716, EC 2.6.1.85). Catalysed by para-aminobenzoate synthetase / 4-amino-4-deoxychorismate lyase: bpln_1g06130; para-aminobenzoate synthetase: bpln_1g11300.
* 4-Amino-4-deoxychorismate => 4-Aminobenzoate. 4-Amino-4-deoxychorismate <=> 4-Aminobenzoate + Pyruvate (R05553, EC 4.1.3.38). Catalysed by para-aminobenzoate synthetase / 4-amino-4-deoxychorismate lyase: bpln_1g06130.
* THF-polyglutamate <=> THF-polyglutamate. ATP + THF-polyglutamate(n) + L-Glutamate <=> ADP + Orthophosphate + THF-polyglutamate(n+1) (R04241, EC 6.3.2.17). Catalysed by dihydrofolate synthase / folylpolyglutamate synthase: bpln_2g18750.

Modules complete in this genome
* Tetrahydrofolate biosynthesis, GTP => THF (M00126)
* Molybdenum cofactor biosynthesis, GTP => molybdenum cofactor (M00880)
* PreQ1 biosynthesis, GTP => 7-Aminomethyl-7-deazaguanine (M00988)
